Organism: Gemmobacter lutimaris. Proteins placed by automatic annotation (unreviewed entries).

Sub-pathway: 5-phospho-alpha-D-ribose 1-diphosphate from D-ribose 5-phosphate (route I)
Step 1 of 1: ribose-phosphate diphosphokinase (EC 2.7.6.1). Genes: prs (D2N39_09575, A0A398BTA2)
  D-ribose 5-phosphate + ATP = 5-phospho-alpha-D-ribose 1-diphosphate + AMP + H(+) [RHEA:15609]

Sub-pathway: 5-phospho-alpha-D-ribose 1-diphosphate from D-ribose 5-phosphate (route II)
Step 3 of 3: ribose 1,5-bisphosphate phosphokinase (EC 2.7.4.23). Genes: phnN (D2N39_07240, A0A398BRP7)
  alpha-D-ribose 1,5-bisphosphate + ATP = 5-phospho-alpha-D-ribose 1-diphosphate + ADP [RHEA:20109]

Not placed at a step:
Member: phosphopentomutase (EC 5.4.2.7). Genes: deoB (D2N39_11150, A0A398BWX0)
  alpha-D-ribose 1-phosphate = D-ribose 5-phosphate [RHEA:18793]
  2-deoxy-alpha-D-ribose 1-phosphate = 2-deoxy-D-ribose 5-phosphate [RHEA:27658]

Pathway: 5-phospho-alpha-D-ribose 1-diphosphate biosynthesis (metabolic intermediate biosynthesis) in Gemmobacter lutimaris.
